Regulon: ORGLA03G0061100 targets
Species: Oryza glaberrima
Database: PlantRegMap

Genes with the motif in their promoter (1102):
ORGLA03G0121900, EPlOGLG00000036038, ORGLA03G0078700, EPlOGLG00000023378, EPlOGLG00000027523, ORGLA08G0125800, EPlOGLG00000016265, ORGLA05G0229000, EPlOGLG00000040094, EPlOGLG00000014308, EPlOGLG00000008628, ORGLA05G0098200, ORGLA03G0342600, ORGLA02G0002800, EPlOGLG00000018843, ORGLA10G0016800, EPlOGLG00000023971, EPlOGLG00000030897, EPlOGLG00000001720, EPlOGLG00000035061, ORGLA06G0237700, ORGLA03G0007700, EPlOGLG00000002576, EPlOGLG00000018594, ORGLA01G0283800,
EPlOGLG00000029383, EPlOGLG00000010741, EPlOGLG00000017636, EPlOGLG00000017273, EPlOGLG00000037940, ORGLA12G0012000, EPlOGLG00000026544, EPlOGLG00000010392, EPlOGLG00000012055, EPlOGLG00000032164, ORGLA03G0030200, EPlOGLG00000040307, EPlOGLG00000026866, EPlOGLG00000015018, EPlOGLG00000029160, EPlOGLG00000005576, EPlOGLG00000036336, EPlOGLG00000015924, EPlOGLG00000039579, ORGLA08G0184500, ORGLA11G0028400, EPlOGLG00000029351, EPlOGLG00000027669, EPlOGLG00000002994, EPlOGLG00000005624,
ORGLA02G0096200, EPlOGLG00000033431, ORGLA09G0069400, ORGLA03G0146300, ORGLA08G0158300, ORGLA08G0159400, ORGLA03G0083000, ORGLA07G0267600, ORGLA09G0000100, ORGLA08G0142000, EPlOGLG00000040021, EPlOGLG00000004509, EPlOGLG00000015767, EPlOGLG00000002887, ORGLA01G0039700, ORGLA01G0083900, ORGLA08G0117200, ORGLA02G0005100, EPlOGLG00000035027, EPlOGLG00000039910, ORGLA12G0106400, ORGLA11G0005300, EPlOGLG00000001085, EPlOGLG00000020362, EPlOGLG00000039801,
ORGLA02G0163200, ORGLA04G0136700, ORGLA10G0134000, ORGLA01G0189200, EPlOGLG00000010245, EPlOGLG00000027756, EPlOGLG00000028568, EPlOGLG00000015390, ORGLA08G0058200, ORGLA05G0173700, ORGLA09G0119000, ORGLA03G0076100, ORGLA08G0192300, EPlOGLG00000005590, ORGLA01G0295100, ORGLA01G0001800, ORGLA12G0143300, EPlOGLG00000038945, ORGLA02G0051100, EPlOGLG00000014023, ORGLA07G0093800, EPlOGLG00000021313, EPlOGLG00000039593, EPlOGLG00000028065, ORGLA02G0220200,
EPlOGLG00000021392, ORGLA02G0009500, EPlOGLG00000010198, EPlOGLG00000036185, EPlOGLG00000001844, EPlOGLG00000026764, ORGLA04G0030300, EPlOGLG00000034222, EPlOGLG00000014716, ORGLA12G0080100, ORGLA05G0090300, EPlOGLG00000029606, EPlOGLG00000032522, EPlOGLG00000016359, ORGLA03G0184000, EPlOGLG00000030086, EPlOGLG00000001708, EPlOGLG00000019168, EPlOGLG00000024703, EPlOGLG00000004755, EPlOGLG00000029035, ORGLA12G0070900, EPlOGLG00000033311, ORGLA12G0095600, ORGLA03G0028100,
EPlOGLG00000038569, ORGLA12G0117600, EPlOGLG00000028126, ORGLA03G0401400, EPlOGLG00000009806, EPlOGLG00000011078, EPlOGLG00000022900, ORGLA12G0060700, EPlOGLG00000008719, EPlOGLG00000039542, ORGLA06G0142200, ORGLA05G0083400, ORGLA03G0376400, EPlOGLG00000032663, EPlOGLG00000019376, EPlOGLG00000025301, ORGLA01G0351700, ORGLA01G0186000, ORGLA10G0166300, ORGLA04G0074800, EPlOGLG00000001779, EPlOGLG00000010122, EPlOGLG00000019812, ORGLA10G0078500, EPlOGLG00000002363,
EPlOGLG00000008544, ORGLA01G0176900, EPlOGLG00000030197, EPlOGLG00000006332, EPlOGLG00000015609, ORGLA06G0147200, ORGLA01G0008100, ORGLA03G0281600, EPlOGLG00000009075, ORGLA02G0093000, EPlOGLG00000020586, EPlOGLG00000005070, ORGLA03G0370400, EPlOGLG00000012056, EPlOGLG00000010317, EPlOGLG00000032255, EPlOGLG00000021578, ORGLA09G0101900, ORGLA12G0163800, ORGLA02G0044800, EPlOGLG00000000391, ORGLA08G0134700, ORGLA03G0386400, ORGLA01G0317000, EPlOGLG00000031767,
EPlOGLG00000037494, ORGLA01G0041100, ORGLA07G0140200, EPlOGLG00000011590, EPlOGLG00000030837, EPlOGLG00000025897, ORGLA06G0148300, ORGLA06G0063600, EPlOGLG00000024347, EPlOGLG00000028184, EPlOGLG00000010249, ORGLA04G0053700, EPlOGLG00000016525, EPlOGLG00000015758, EPlOGLG00000028592, EPlOGLG00000025120, EPlOGLG00000034846, EPlOGLG00000001104, EPlOGLG00000032136, EPlOGLG00000017071, EPlOGLG00000037705, EPlOGLG00000025604, ORGLA11G0184300, ORGLA09G0174800, EPlOGLG00000039436,
EPlOGLG00000001326, EPlOGLG00000005280, ORGLA06G0183200, EPlOGLG00000004658, ORGLA03G0331400, EPlOGLG00000011447, ORGLA11G0094800, EPlOGLG00000026882, EPlOGLG00000025769, EPlOGLG00000033445, EPlOGLG00000030602, ORGLA04G0026400, ORGLA03G0165200, EPlOGLG00000029039, ORGLA04G0096100, EPlOGLG00000033322, EPlOGLG00000013052, ORGLA07G0194800, ORGLA05G0179700, EPlOGLG00000024591, EPlOGLG00000002015, ORGLA06G0117800, EPlOGLG00000011446, EPlOGLG00000014867, ORGLA12G0035400,
ORGLA03G0263600, ORGLA01G0048400, ORGLA10G0139800, EPlOGLG00000025514, EPlOGLG00000014920, EPlOGLG00000006674, ORGLA01G0199400, ORGLA05G0049600, EPlOGLG00000006505, ORGLA12G0178000, ORGLA05G0226500, EPlOGLG00000031909, ORGLA01G0184700, EPlOGLG00000026308, ORGLA02G0016100, EPlOGLG00000023262, EPlOGLG00000001564, ORGLA12G0069900, EPlOGLG00000035775, EPlOGLG00000025017, ORGLA04G0079100, EPlOGLG00000025294, ORGLA02G0115400, EPlOGLG00000026728, EPlOGLG00000026425,
ORGLA07G0230500, ORGLA07G0142600, EPlOGLG00000018059, ORGLA09G0078500, EPlOGLG00000023148, EPlOGLG00000003104, ORGLA07G0220000, ORGLA06G0227200, EPlOGLG00000012536, EPlOGLG00000031088, ORGLA06G0231300, ORGLA08G0081300, ORGLA08G0014100, EPlOGLG00000025928, EPlOGLG00000040402, ORGLA06G0225400, EPlOGLG00000018847, EPlOGLG00000026654, EPlOGLG00000006335, ORGLA05G0044100, EPlOGLG00000014644, EPlOGLG00000033244, EPlOGLG00000011245, EPlOGLG00000031796, EPlOGLG00000021801,
EPlOGLG00000007430, EPlOGLG00000013119, EPlOGLG00000008268, EPlOGLG00000006844, ORGLA11G0001300, EPlOGLG00000029374, EPlOGLG00000014196, ORGLA07G0170400, EPlOGLG00000029111, EPlOGLG00000008913, ORGLA03G0414400, ORGLA04G0251700, EPlOGLG00000030039, EPlOGLG00000025909, ndhI, ORGLA06G0166500, ORGLA09G0150500, ORGLA09G0112700, EPlOGLG00000013494, EPlOGLG00000003710, ORGLA12G0137800, ORGLA06G0176400, ORGLA03G0227800, ORGLA09G0003600, EPlOGLG00000035335,
ORGLA08G0101100, ORGLA12G0142300, EPlOGLG00000005343, ORGLA09G0090400, EPlOGLG00000031794, ORGLA04G0138900, ORGLA04G0173500, EPlOGLG00000034336, ORGLA04G0004700, ORGLA12G0114400, EPlOGLG00000022992, ORGLA07G0195000, ORGLA02G0106900, ORGLA01G0204500, EPlOGLG00000007355, EPlOGLG00000031279, ORGLA08G0182500, EPlOGLG00000037496, ORGLA05G0167900, ORGLA03G0056900, ORGLA08G0081800, ORGLA12G0154300, EPlOGLG00000030284, ORGLA01G0316200, EPlOGLG00000026120,
ORGLA12G0026800, EPlOGLG00000020097, EPlOGLG00000019855, EPlOGLG00000015561, ORGLA09G0180600, ORGLA02G0222300, ORGLA12G0179900, EPlOGLG00000003032, EPlOGLG00000030422, ORGLA07G0075100, EPlOGLG00000028366, ORGLA11G0157300, ORGLA08G0111500, EPlOGLG00000019040, ORGLA04G0258500, EPlOGLG00000008061, EPlOGLG00000026659, ORGLA02G0119300, EPlOGLG00000040422, ORGLA06G0068300, ORGLA11G0086000, EPlOGLG00000019124, ORGLA02G0161800, EPlOGLG00000008336, ORGLA12G0036100,
ORGLA03G0146500, ORGLA04G0229300, EPlOGLG00000025680, ORGLA07G0203700, ORGLA07G0144800, EPlOGLG00000040716, ORGLA07G0044900, EPlOGLG00000025669, ORGLA08G0088800, ORGLA03G0069400, ORGLA08G0000300, ORGLA08G0189000, EPlOGLG00000037515, EPlOGLG00000007949, EPlOGLG00000024457, EPlOGLG00000000970, ORGLA04G0222700, ORGLA06G0076000, EPlOGLG00000005414, EPlOGLG00000039409, ORGLA04G0111700, EPlOGLG00000006720, EPlOGLG00000006502, ORGLA12G0035800, ORGLA08G0084400,
EPlOGLG00000019009, ORGLA03G0108500, ORGLA02G0035100, EPlOGLG00000018852, EPlOGLG00000035267, ORGLA02G0064300, EPlOGLG00000026751, EPlOGLG00000009571, EPlOGLG00000003719, EPlOGLG00000004285, EPlOGLG00000014100, ORGLA01G0185900, EPlOGLG00000005841, ORGLA04G0263500, ORGLA01G0298300, EPlOGLG00000013806, ORGLA11G0145100, ORGLA01G0406500, ORGLA08G0039500, EPlOGLG00000002629, EPlOGLG00000032826, ORGLA04G0207600, EPlOGLG00000000839, ORGLA05G0053300, EPlOGLG00000004199,
ORGLA04G0146900, EPlOGLG00000021492, ORGLA06G0093700, ORGLA03G0074800, ORGLA02G0242400, ORGLA07G0106500, ORGLA06G0010800, EPlOGLG00000011211, EPlOGLG00000032837, EPlOGLG00000027883, EPlOGLG00000037665, EPlOGLG00000024732, ORGLA01G0308900, EPlOGLG00000021956, EPlOGLG00000036078, EPlOGLG00000016920, ORGLA07G0076200, ORGLA01G0208100, ORGLA02G0093100, ORGLA07G0233400, EPlOGLG00000005630, EPlOGLG00000013161, EPlOGLG00000013822, EPlOGLG00000038749, EPlOGLG00000014369,
ORGLA10G0123400, ORGLA01G0070100, ORGLA02G0008800, EPlOGLG00000003056, EPlOGLG00000010794, EPlOGLG00000018760, EPlOGLG00000017918, ORGLA11G0147000, ORGLA01G0151300, EPlOGLG00000009655, ORGLA05G0152000, EPlOGLG00000033264, EPlOGLG00000006495, ORGLA05G0099000, EPlOGLG00000035297, ORGLA02G0130000, EPlOGLG00000021015, ORGLA11G0217000, EPlOGLG00000018251, ORGLA07G0002100, EPlOGLG00000017257, ORGLA12G0077600, ORGLA03G0008000, ORGLA12G0197700, EPlOGLG00000023873,
EPlOGLG00000026271, ORGLA04G0228600, EPlOGLG00000005383, ORGLA05G0176300, EPlOGLG00000006687, ORGLA06G0232600, ORGLA09G0113400, EPlOGLG00000017577, EPlOGLG00000029833, ORGLA06G0021600, EPlOGLG00000021264, ORGLA03G0222600, ORGLA12G0034600, EPlOGLG00000002849, EPlOGLG00000009172, EPlOGLG00000029152, ORGLA08G0177200, EPlOGLG00000005603, ORGLA09G0176400, EPlOGLG00000008885, EPlOGLG00000009811, EPlOGLG00000035611, EPlOGLG00000005238, EPlOGLG00000017977, EPlOGLG00000009371,
ORGLA01G0370200, ORGLA02G0176700, EPlOGLG00000024831, EPlOGLG00000029743, EPlOGLG00000002587, EPlOGLG00000006606, ORGLA12G0073500, ORGLA01G0091300, ORGLA06G0164900, EPlOGLG00000035243, EPlOGLG00000021984, EPlOGLG00000038739, ORGLA12G0138700, EPlOGLG00000022819, EPlOGLG00000038600, ORGLA04G0264700, EPlOGLG00000013829, EPlOGLG00000028113, EPlOGLG00000018942, ORGLA07G0143500, ORGLA06G0079800, ORGLA08G0099300, ORGLA10G0019700, ORGLA09G0157500, ORGLA11G0220400,
ORGLA12G0048800, ORGLA12G0105600, ORGLA04G0151500, EPlOGLG00000016446, EPlOGLG00000012740, ORGLA02G0032400, ORGLA02G0150800, EPlOGLG00000036406, EPlOGLG00000030987, ORGLA04G0197200, EPlOGLG00000017708, EPlOGLG00000005080, EPlOGLG00000016624, ORGLA01G0029700, EPlOGLG00000039144, EPlOGLG00000003022, EPlOGLG00000039289, EPlOGLG00000036478, ORGLA01G0312300, EPlOGLG00000032398, ORGLA01G0307800, ORGLA01G0163200, EPlOGLG00000016179, EPlOGLG00000002332, EPlOGLG00000014272,
EPlOGLG00000016298, ORGLA04G0254600, ORGLA08G0057900, EPlOGLG00000001936, EPlOGLG00000019266, EPlOGLG00000030666, EPlOGLG00000015768, EPlOGLG00000028591, ORGLA06G0057400, ORGLA04G0053000, ORGLA07G0255700, ORGLA12G0087300, EPlOGLG00000012907, EPlOGLG00000037914, ORGLA03G0408200, ORGLA01G0037700, EPlOGLG00000004902, EPlOGLG00000035497, EPlOGLG00000026421, EPlOGLG00000016065, EPlOGLG00000002713, EPlOGLG00000024530, EPlOGLG00000004311, EPlOGLG00000020306, ORGLA07G0094700,
EPlOGLG00000009340, ORGLA04G0116400, EPlOGLG00000040878, EPlOGLG00000012125, ORGLA01G0396300, ORGLA07G0109900, ORGLA12G0030300, ORGLA01G0283200, ORGLA10G0084000, EPlOGLG00000038797, ORGLA07G0170300, ORGLA08G0025600, EPlOGLG00000027551, ORGLA01G0392000, ORGLA11G0127200, EPlOGLG00000038179, EPlOGLG00000026424, ORGLA07G0113100, EPlOGLG00000031511, EPlOGLG00000025245, ORGLA10G0039100, EPlOGLG00000008031, EPlOGLG00000012226, EPlOGLG00000015562, EPlOGLG00000039016,
ORGLA06G0205300, ORGLA06G0026300, EPlOGLG00000012378, ORGLA07G0228400, EPlOGLG00000002096, EPlOGLG00000009928, EPlOGLG00000018477, EPlOGLG00000006590, ORGLA05G0172400, EPlOGLG00000030867, EPlOGLG00000025154, EPlOGLG00000013330, EPlOGLG00000006030, ORGLA01G0163100, EPlOGLG00000015407, ORGLA09G0069000, ORGLA06G0038900, ORGLA12G0114000, ORGLA08G0022800, EPlOGLG00000033303, ORGLA07G0057100, EPlOGLG00000031591, ORGLA01G0160600, EPlOGLG00000009672, ORGLA12G0128500,
EPlOGLG00000020769, ORGLA05G0151000, ORGLA03G0308800, EPlOGLG00000010720, ORGLA06G0197400, ORGLA03G0157800, EPlOGLG00000033331, EPlOGLG00000024281, ORGLA05G0117100, EPlOGLG00000038560, EPlOGLG00000001885, ORGLA02G0148500, ORGLA08G0151600, ORGLA01G0215000, EPlOGLG00000020190, EPlOGLG00000022763, ORGLA02G0354700, EPlOGLG00000012484, EPlOGLG00000012081, EPlOGLG00000040613, EPlOGLG00000036036, ORGLA08G0137700, EPlOGLG00000012646, EPlOGLG00000037723, ORGLA07G0132800,
ORGLA09G0175100, EPlOGLG00000006846, ORGLA01G0384300, ORGLA08G0197500, ORGLA04G0017900, EPlOGLG00000002353, ORGLA02G0203600, EPlOGLG00000006216, ORGLA08G0221300, EPlOGLG00000018132, ORGLA09G0065200, EPlOGLG00000039407, ORGLA11G0075300, ORGLA03G0346800, EPlOGLG00000039479, ORGLA12G0035700, EPlOGLG00000021395, ORGLA08G0171600, EPlOGLG00000036571, EPlOGLG00000032132, EPlOGLG00000039806, EPlOGLG00000009527, ORGLA02G0072000, ORGLA05G0242300, ORGLA06G0078100,
ORGLA12G0159100, EPlOGLG00000023355, EPlOGLG00000024511, EPlOGLG00000029254, ORGLA10G0166400, EPlOGLG00000039408, EPlOGLG00000012568, ORGLA07G0228600, EPlOGLG00000037689, EPlOGLG00000014755, ORGLA11G0175200, EPlOGLG00000001394, EPlOGLG00000004810, ORGLA06G0151900, EPlOGLG00000027511, EPlOGLG00000005534, EPlOGLG00000002605, ORGLA07G0112100, EPlOGLG00000003625, ORGLA07G0132300, EPlOGLG00000004863, ORGLA08G0159300, EPlOGLG00000024039, EPlOGLG00000020287, ORGLA09G0107700,
ORGLA11G0092200, EPlOGLG00000018731, ORGLA06G0124300, ORGLA05G0077500, ORGLA02G0160100, EPlOGLG00000016864, EPlOGLG00000031459, EPlOGLG00000030430, EPlOGLG00000029643, ORGLA12G0078500, EPlOGLG00000010345, ORGLA04G0069600, EPlOGLG00000035549, EPlOGLG00000032753, ORGLA04G0211900, EPlOGLG00000001186, EPlOGLG00000026812, ORGLA03G0413300, EPlOGLG00000027734, EPlOGLG00000019930, EPlOGLG00000009933, ORGLA11G0099400, ORGLA01G0097400, ORGLA07G0105500, EPlOGLG00000013599,
EPlOGLG00000041071, ORGLA11G0125200, ORGLA08G0107300, EPlOGLG00000023443, EPlOGLG00000037774, EPlOGLG00000022589, ORGLA01G0406600, ORGLA05G0062000, EPlOGLG00000017270, EPlOGLG00000013355, ORGLA06G0228900, ORGLA07G0046200, ORGLA06G0196300, ORGLA05G0147400, EPlOGLG00000007485, EPlOGLG00000017052, ORGLA07G0215100, EPlOGLG00000009712, EPlOGLG00000002545, EPlOGLG00000021967, ORGLA12G0123900, EPlOGLG00000016339, ORGLA06G0174600, EPlOGLG00000008907, EPlOGLG00000006210,
EPlOGLG00000020191, ORGLA03G0080400, ORGLA01G0020100, EPlOGLG00000002807, EPlOGLG00000026754, EPlOGLG00000002543, EPlOGLG00000034964, EPlOGLG00000030607, EPlOGLG00000030164, ORGLA05G0167800, EPlOGLG00000030775, ORGLA04G0202600, ORGLA09G0095700, EPlOGLG00000011408, EPlOGLG00000023760, ORGLA03G0143900, ORGLA11G0050800, ORGLA04G0047700, EPlOGLG00000022974, ORGLA10G0112000, ORGLA05G0081800, ORGLA11G0215300, EPlOGLG00000015312, EPlOGLG00000009027, EPlOGLG00000022881,
EPlOGLG00000010458, ORGLA01G0132700, ORGLA09G0115500, EPlOGLG00000009714, EPlOGLG00000021746, ORGLA06G0152200, ORGLA05G0070400, EPlOGLG00000028548, ORGLA04G0064700, ORGLA05G0092300, EPlOGLG00000023099, ORGLA02G0159000, EPlOGLG00000005764, EPlOGLG00000002544, EPlOGLG00000036100, ORGLA03G0097700, ORGLA03G0263000, ORGLA11G0103000, ORGLA11G0174900, ORGLA01G0252500, ORGLA09G0154600, ORGLA07G0066700, EPlOGLG00000021827, EPlOGLG00000032896, EPlOGLG00000028596,
EPlOGLG00000037919, EPlOGLG00000033949, ORGLA07G0153100, EPlOGLG00000037431, EPlOGLG00000020913, EPlOGLG00000035062, ORGLA03G0143300, ORGLA04G0188200, ORGLA01G0035300, EPlOGLG00000018164, ORGLA06G0056500, EPlOGLG00000029469, EPlOGLG00000019202, ORGLA03G0261000, ORGLA01G0094500, ORGLA12G0177500, EPlOGLG00000018423, ORGLA05G0205000, EPlOGLG00000005755, EPlOGLG00000016831, ORGLA06G0080000, EPlOGLG00000021429, EPlOGLG00000036021, EPlOGLG00000008891, ORGLA09G0149300,
ORGLA03G0415600, EPlOGLG00000017585, ORGLA01G0191700, ORGLA02G0353300, ORGLA04G0176900, EPlOGLG00000024299, EPlOGLG00000022861, EPlOGLG00000031759, ORGLA03G0219300, ORGLA03G0205500, EPlOGLG00000014415, ORGLA04G0142800, EPlOGLG00000026408, EPlOGLG00000027541, ORGLA12G0177200, EPlOGLG00000039288, ORGLA01G0052900, ORGLA02G0050600, ORGLA04G0175100, ORGLA06G0076700, EPlOGLG00000015385, EPlOGLG00000022901, EPlOGLG00000024096, EPlOGLG00000034664, EPlOGLG00000031440,
MLO, EPlOGLG00000003856, ORGLA08G0195300, EPlOGLG00000033706, EPlOGLG00000007423, EPlOGLG00000001530, ORGLA04G0099400, ORGLA01G0388500, ORGLA06G0135300, ORGLA05G0069700, ORGLA03G0317200, ORGLA03G0370300, ORGLA02G0201300, EPlOGLG00000035680, ORGLA08G0160900, EPlOGLG00000011182, EPlOGLG00000028931, EPlOGLG00000022028, EPlOGLG00000000161, EPlOGLG00000015676, ORGLA07G0113400, EPlOGLG00000004754, EPlOGLG00000028810, ORGLA03G0167900, EPlOGLG00000037542,
ORGLA12G0027900, EPlOGLG00000019064, ORGLA03G0086000, EPlOGLG00000013935, EPlOGLG00000018959, EPlOGLG00000010984, ORGLA03G0319300, ORGLA03G0021900, ORGLA04G0249800, ORGLA09G0050300, EPlOGLG00000007065, ORGLA01G0325100, ORGLA02G0065900, EPlOGLG00000028416, ORGLA09G0002800, EPlOGLG00000012463, ORGLA01G0168500, ORGLA11G0086800, EPlOGLG00000036667, ORGLA03G0188100, ORGLA10G0138800, ORGLA03G0083200, EPlOGLG00000040091, EPlOGLG00000030500, ORGLA07G0103000,
ORGLA07G0017400, EPlOGLG00000013529, ORGLA03G0015400, ORGLA05G0151900, ORGLA12G0167400, EPlOGLG00000039534, EPlOGLG00000033197, EPlOGLG00000001402, ORGLA03G0193300, ORGLA06G0175400, ORGLA02G0130100, EPlOGLG00000023249, ORGLA08G0136400, EPlOGLG00000028612, EPlOGLG00000016993, ORGLA02G0262900, ORGLA10G0120600, ORGLA02G0109600, ORGLA02G0210600, EPlOGLG00000035280, ORGLA01G0256600, ORGLA02G0202800, ORGLA08G0046000, ORGLA03G0104100, EPlOGLG00000001602,
Ogl12g0041P16_9, ORGLA12G0202300, EPlOGLG00000012540, ORGLA07G0026800, EPlOGLG00000017339, ORGLA02G0119600, EPlOGLG00000015081, EPlOGLG00000029037, ORGLA07G0015100, EPlOGLG00000038294, ORGLA09G0139900, EPlOGLG00000037799, EPlOGLG00000024738, ORGLA08G0118500, EPlOGLG00000035791, ORGLA06G0039600, EPlOGLG00000002962, ORGLA10G0027200, ORGLA06G0290700, EPlOGLG00000032972, ORGLA08G0233800, EPlOGLG00000036205, EPlOGLG00000014194, ORGLA02G0136900, ORGLA05G0121100,
ORGLA01G0038800, EPlOGLG00000028521, EPlOGLG00000033453, ORGLA03G0054200, ORGLA03G0191800, ORGLA08G0108400, EPlOGLG00000031410, ORGLA01G0304400, ORGLA02G0353500, EPlOGLG00000040407, ORGLA07G0172600, EPlOGLG00000019482, EPlOGLG00000029983, EPlOGLG00000036117, ORGLA10G0135100, ORGLA06G0132000, EPlOGLG00000004685, EPlOGLG00000035464, ORGLA03G0075900, EPlOGLG00000024878, ORGLA01G0395200, EPlOGLG00000022771, EPlOGLG00000018950, EPlOGLG00000007483, EPlOGLG00000018220,
EPlOGLG00000037505, EPlOGLG00000015808, EPlOGLG00000018678, EPlOGLG00000009703, EPlOGLG00000000975, EPlOGLG00000026855, EPlOGLG00000007251, EPlOGLG00000034608, EPlOGLG00000039220, EPlOGLG00000012354, ORGLA12G0064900, EPlOGLG00000009737, EPlOGLG00000035198, EPlOGLG00000000881, ORGLA07G0127900, ORGLA10G0035100, EPlOGLG00000036826, ORGLA04G0115700, EPlOGLG00000021014, EPlOGLG00000005508, ORGLA07G0195800, EPlOGLG00000004189, ORGLA09G0170500, EPlOGLG00000016385, EPlOGLG00000017405,
EPlOGLG00000013794, ORGLA01G0062300, ORGLA01G0359400, EPlOGLG00000026020, ORGLA10G0134500, ORGLA06G0049300, ORGLA01G0111900, EPlOGLG00000039804, ORGLA10G0051900, ORGLA07G0065600, EPlOGLG00000023694, EPlOGLG00000039594, ORGLA06G0006000, EPlOGLG00000033167, ORGLA07G0074300, ORGLA06G0224700, ORGLA03G0139100, EPlOGLG00000031839, ORGLA01G0317700, EPlOGLG00000006702, ORGLA06G0282500, EPlOGLG00000013265, ORGLA01G0202000, ORGLA03G0105900, ORGLA12G0119500,
EPlOGLG00000001319, EPlOGLG00000005308, EPlOGLG00000008548, EPlOGLG00000029731, ORGLA07G0073400, ORGLA12G0143600, EPlOGLG00000037672, EPlOGLG00000010847, EPlOGLG00000040944, EPlOGLG00000026752, EPlOGLG00000013242, ORGLA01G0032300, ORGLA03G0053100, EPlOGLG00000016882, EPlOGLG00000028288, EPlOGLG00000023270, ORGLA11G0203400, ORGLA05G0218700, EPlOGLG00000030382, ORGLA03G0334400, ORGLA11G0116800, ORGLA07G0120700, EPlOGLG00000022485, ORGLA06G0175300, ORGLA01G0011300,
EPlOGLG00000021444, EPlOGLG00000014533, EPlOGLG00000010272, EPlOGLG00000018237, ORGLA03G0064400, EPlOGLG00000040872, EPlOGLG00000028670, EPlOGLG00000002813, EPlOGLG00000009202, ORGLA02G0341700, EPlOGLG00000035676, ORGLA06G0222500, EPlOGLG00000029566, ORGLA12G0024600, EPlOGLG00000009885, ORGLA11G0110300, EPlOGLG00000022139, ORGLA11G0210900, EPlOGLG00000022937, EPlOGLG00000004440, EPlOGLG00000025146, ORGLA11G0182400, ORGLA08G0223300, ORGLA04G0138800, EPlOGLG00000035435,
EPlOGLG00000038008, EPlOGLG00000002428, EPlOGLG00000015937, ORGLA05G0064700, EPlOGLG00000021817, EPlOGLG00000004812, ORGLA08G0010500, EPlOGLG00000035257, ORGLA04G0205200, ORGLA01G0288800, ORGLA06G0124800, ORGLA12G0182500, ORGLA09G0148200, EPlOGLG00000040537, ORGLA07G0069300, ORGLA01G0119700, ORGLA12G0113900, EPlOGLG00000032041, EPlOGLG00000037369, EPlOGLG00000005381, EPlOGLG00000008228, ORGLA05G0209800, EPlOGLG00000030295, ORGLA02G0086000, ORGLA07G0045700,
EPlOGLG00000031084, EPlOGLG00000004142, EPlOGLG00000005396, ORGLA09G0044100, EPlOGLG00000021582, ORGLA10G0004000, ORGLA11G0068200, ORGLA08G0037500, EPlOGLG00000021307, EPlOGLG00000039560, EPlOGLG00000014909, EPlOGLG00000016282, EPlOGLG00000022101, ORGLA04G0275700, EPlOGLG00000020493, EPlOGLG00000026124, ORGLA04G0064400, EPlOGLG00000011637, EPlOGLG00000040992, EPlOGLG00000033984, ORGLA07G0016800, EPlOGLG00000009031, EPlOGLG00000000974, EPlOGLG00000017842, EPlOGLG00000026746,
EPlOGLG00000018061, ORGLA06G0156600
